MapMan bin: Polyamine metabolism > putrescine biosynthesis > plastidial/nuclear pathway
Species: Arabidopsis thaliana
Database: MapMan bin assignment (MapMan store resource 532)
Identifier: 8.1.1
Parent bin: Polyamine metabolism > putrescine biosynthesis
Child terms with annotated genes: Polyamine metabolism > putrescine biosynthesis > plastidial/nuclear pathway > arginine decarboxylase (2); Polyamine metabolism > putrescine biosynthesis > plastidial/nuclear pathway > agmatine iminohydrolase (1); Polyamine metabolism > putrescine biosynthesis > plastidial/nuclear pathway > N-carbamoylputrescine amidohydrolase (1)

Polyamine metabolism > putrescine biosynthesis > plastidial/nuclear pathway > arginine decarboxylase (2):
ADC1 ADC2

Polyamine metabolism > putrescine biosynthesis > plastidial/nuclear pathway > agmatine iminohydrolase (1):
EMB1873

Polyamine metabolism > putrescine biosynthesis > plastidial/nuclear pathway > N-carbamoylputrescine amidohydrolase (1):
NLP1
